Phosphatidylethanolamine biosynthesis in Photorhabdus asymbiotica subsp. asymbiotica ATCC 43949

Class: Phospholipid metabolism. Proteins placed by automatic annotation (unreviewed entries).

Sub-pathway: phosphatidylethanolamine from CDP-diacylglycerol
Step 2 of 2: phosphatidylserine decarboxylase (EC 4.1.1.65). Genes: psd (PAU_04090, B6VLN3)
  a 1,2-diacyl-sn-glycero-3-phospho-L-serine + H(+) = a 1,2-diacyl-sn-glycero-3-phosphoethanolamine + CO2 [RHEA:20828]
